Organism: Allium sativum
Source: MapMan bin assignment (PLAZA 5.0)

Genes assigned to this bin (1):
- Asa5G01854

MapMan bin: Cell cycle organisation > cell cycle control > regulation > regulatory helicase (RTEL)
Identifier: 13.1.2.6
Parent bin: Cell cycle organisation > cell cycle control > regulation
